# Ascorbate and aldarate metabolism - Cedecea neteri SSMD04
KEGG pathway cnt00053
Organism: Cedecea neteri SSMD04 (Prokaryotes > Bacteria > Enterobacteria > Cedecea)
Derived from the reference map by orthology, which does not show that the pathway is active here.
Class: Metabolism > Carbohydrate metabolism

Ascorbate degradation, ascorbate => D-xylulose-5P (module M00550, complete in this genome)
Step 1: Ascorbate => L-Ascorbate 6-phosphate. Protein N(pi)-phospho-L-histidine + Ascorbate <=> Protein histidine + L-Ascorbate 6-phosphate (R07671, EC 2.7.1.194). Catalysed by ascorbate PTS system EIIA or EIIAB component: JT31_10030, JT31_19400; ascorbate PTS system EIIB component: JT31_10035, JT31_19405; ascorbate PTS system EIIC component: JT31_10040, JT31_19410.
Step 2: L-Ascorbate 6-phosphate => 3-Dehydro-L-gulonate 6-phosphate. L-Ascorbate 6-phosphate + H2O <=> 3-Dehydro-L-gulonate 6-phosphate (R07677, EC 3.1.1.-). Catalysed by L-ascorbate 6-phosphate lactonase: JT31_10045.
Step 3: 3-Dehydro-L-gulonate 6-phosphate => L-Xylulose 5-phosphate. 3-Dehydro-L-gulonate 6-phosphate + H+ <=> L-Xylulose 5-phosphate + CO2 (R07125, EC 4.1.1.85). Catalysed by 3-dehydro-L-gulonate-6-phosphate decarboxylase: ulaD (JT31_10025).
Step 4: L-Xylulose 5-phosphate => L-Ribulose 5-phosphate. L-Ribulose 5-phosphate <=> L-Xylulose 5-phosphate (R03244, EC 5.1.3.22). Catalysed by L-ribulose-5-phosphate 3-epimerase: JT31_10020.
Step 5: L-Ribulose 5-phosphate <=> D-Xylulose 5-phosphate (R05850, EC 5.1.3.4). Catalysed by L-ribulose-5-phosphate 4-epimerase: araD (JT31_10015).

Further reactions
- UDP-glucose => UDP-glucuronate. UDP-glucose + H2O + 2 NAD+ <=> UDP-glucuronate + 2 NADH + 2 H+ (R00286, EC 1.1.1.22). Catalysed by UDPglucose 6-dehydrogenase: JT31_22890.
- D-Glucuronolactone <=> D-Glucarate. D-Glucuronolactone + NAD+ + 2 H2O <=> D-Glucarate + NADH + H+ (R02957, EC 1.2.1.3). Catalysed by aldehyde dehydrogenase (NAD+): JT31_01655.
- 2,5-Dioxopentanoate <=> 2-Oxoglutarate. 2,5-Dioxopentanoate + NADP+ + H2O <=> 2-Oxoglutarate + NADPH + H+ (R00264, EC 1.2.1.3). Catalysed by aldehyde dehydrogenase (NAD+): JT31_01655.

Modules complete in this genome
- Ascorbate degradation, ascorbate => D-xylulose-5P (M00550)
